L-lysine biosynthesis via DAP pathway in Helcobacillus massiliensis

Class: Amino-acid biosynthesis. Proteins placed by automatic annotation (unreviewed entries).

Sub-pathway: (S)-tetrahydrodipicolinate from L-aspartate
Step 1 of 4: aspartate kinase (EC 2.7.2.4). Genes: FHX50_001593 (A0A839QZB5)
  L-aspartate + ATP = 4-phospho-L-aspartate + ADP [RHEA:23776]
Step 2 of 4: aspartate-semialdehyde dehydrogenase (EC 1.2.1.11). Genes: asd (FHX50_001595, A0A839QS37)
  L-aspartate 4-semialdehyde + phosphate + NADP(+) = 4-phospho-L-aspartate + NADPH + H(+) [RHEA:24284]
Step 3 of 4: 4-hydroxy-tetrahydrodipicolinate synthase (EC 4.3.3.7). Genes: dapA (FHX50_000050, A0A839QP94)
  L-aspartate 4-semialdehyde + pyruvate = (2S,4S)-4-hydroxy-2,3,4,5-tetrahydrodipicolinate + H2O + H(+) [RHEA:34171]
Step 4 of 4: 4-hydroxy-tetrahydrodipicolinate reductase (EC 1.17.1.8). Genes: dapB (FHX50_000045, A0A839QWP3)
  (S)-2,3,4,5-tetrahydrodipicolinate + NADP(+) + H2O = (2S,4S)-4-hydroxy-2,3,4,5-tetrahydrodipicolinate + NADPH + H(+) [RHEA:35331]
  (S)-2,3,4,5-tetrahydrodipicolinate + NAD(+) + H2O = (2S,4S)-4-hydroxy-2,3,4,5-tetrahydrodipicolinate + NADH + H(+) [RHEA:35323]

Sub-pathway: DL-2,6-diaminopimelate from (S)-tetrahydrodipicolinate
Step 1 of 1: diaminopimelate dehydrogenase (EC 1.4.1.16). Genes: FHX50_001149 (A0A839R289)
  meso-2,6-diaminopimelate + NADP(+) + H2O = (S)-2-amino-6-oxoheptanedioate + NH4(+) + NADPH + H(+) [RHEA:13561]

Sub-pathway: LL-2,6-diaminopimelate from (S)-tetrahydrodipicolinate (succinylase route)
Step 1 of 3: 2,3,4,5-tetrahydropyridine-2,6-dicarboxylate N-succinyltransferase (EC 2.3.1.117). Genes: dapD (FHX50_001031, A0A839QQM3)
  (S)-2,3,4,5-tetrahydrodipicolinate + succinyl-CoA + H2O = (S)-2-succinylamino-6-oxoheptanedioate + CoA [RHEA:17325]

Sub-pathway: DL-2,6-diaminopimelate from LL-2,6-diaminopimelate
Step 1 of 1: diaminopimelate epimerase (EC 5.1.1.7). Genes: dapF (FHX50_000062, A0A839QND1)
  (2S,6S)-2,6-diaminopimelate = meso-2,6-diaminopimelate [RHEA:15393]

Sub-pathway: L-lysine from DL-2,6-diaminopimelate
Step 1 of 1: diaminopimelate decarboxylase (EC 4.1.1.20). Genes: lysA (FHX50_000355, A0A839QXI9)
  meso-2,6-diaminopimelate + H(+) = L-lysine + CO2 [RHEA:15101]
